Organism: Phyllostachys edulis
Source: MosobambooCyc enzyme list, placed on PMN pathways by enzyme name (computationally predicted pathway/genome database)

Reaction steps:
1. pyruvate + phosphate + ATP <=> H+ + phosphoenolpyruvate + AMP + diphosphate (EC 2.7.9.1)
   enzyme: pyruvate phosphate dikinase, encoded by PH02Gene16722, PH02Gene23231, PH02Gene27627
   follows step 6, 5
2. phosphoenolpyruvate + hydrogen carbonate => phosphate + oxaloacetate (EC 4.1.1.31)
   enzyme: phosphoenolpyruvate carboxylase, encoded by PH02Gene41065, PH02Gene00801, PH02Gene41922, PH02Gene25397, PH02Gene31612, PH02Gene37943, PH02Gene29913, PH02Gene29716, PH02Gene25077, PH02Gene36093, PH02Gene39802, PH02Gene46924, PH02Gene39326, PH02Gene17585, PH02Gene19663, PH02Gene31990, PH02Gene36455
3. H+ + NADPH + oxaloacetate <=> (S)-malate + NADP+ (EC 1.1.1.82)
   enzyme: malate dehydrogenase (NADP), encoded by PH02Gene27268, PH02Gene08435, PH02Gene15331, PH02Gene44966, PH02Gene42339, PH02Gene03022, PH02Gene08184, PH02Gene35320, PH02Gene48318, PH02Gene08625, PH02Gene37657, PH02Gene36806, PH02Gene28477, PH02Gene34322, PH02Gene06287, PH02Gene06538, PH02Gene18767
4. (S)-malate => (S)-malate [out]
   no enzyme is linked to this step in the database
5. (S)-malate + NADP+ => pyruvate + CO2 + NADPH (EC 1.1.1.40)
   enzyme: malate dehydrogenase, encoded by PH02Gene11152, PH02Gene23370, PH02Gene21908, PH02Gene25550, PH02Gene27268, PH02Gene08435, PH02Gene14211, PH02Gene15331, PH02Gene17535, PH02Gene44966, PH02Gene04191, PH02Gene42339, PH02Gene03022, PH02Gene08167, PH02Gene08184, PH02Gene02462, PH02Gene35320, PH02Gene13120, PH02Gene48318, PH02Gene13436, PH02Gene18183, PH02Gene18021, PH02Gene27369, PH02Gene04577, PH02Gene48589, PH02Gene46013, PH02Gene20714, PH02Gene22399, PH02Gene24266, PH02Gene36806, PH02Gene01969, PH02Gene28477, PH02Gene27517, PH02Gene50011, PH02Gene06287, PH02Gene22252, PH02Gene18767
   follows step 3
6. pyruvate [in] => pyruvate [out] (location: inner membrane (sensu Gram-negative Bacteria))
   no enzyme is linked to this step in the database
7. hydrogen carbonate + H+ <=> CO2 + H2O (EC 4.2.1.1)
   enzyme: carbonic anhydrase, encoded by PH02Gene13959, PH02Gene14702, PH02Gene14703, PH02Gene33891, PH02Gene18435, PH02Gene31120, PH02Gene01293, PH02Gene22065, PH02Gene47404, PH02Gene39183, PH02Gene19248, PH02Gene19249, PH02Gene06190, PH02Gene39295, PH02Gene16861, PH02Gene50310, PH02Gene30528

Genes (78): PH02Gene16722, PH02Gene23231, PH02Gene27627, PH02Gene41065, PH02Gene00801, PH02Gene41922, PH02Gene25397, PH02Gene31612, PH02Gene37943, PH02Gene29913, PH02Gene29716, PH02Gene25077, PH02Gene36093, PH02Gene39802, PH02Gene46924, PH02Gene39326, PH02Gene17585, PH02Gene19663, PH02Gene31990, PH02Gene36455, PH02Gene27268, PH02Gene08435, PH02Gene15331, PH02Gene44966, PH02Gene42339, PH02Gene03022, PH02Gene08184, PH02Gene35320, PH02Gene48318, PH02Gene08625, PH02Gene37657, PH02Gene36806, PH02Gene28477, PH02Gene34322, PH02Gene06287, PH02Gene06538, PH02Gene18767, PH02Gene11152, PH02Gene23370, PH02Gene21908, PH02Gene25550, PH02Gene14211, PH02Gene17535, PH02Gene04191, PH02Gene08167, PH02Gene02462, PH02Gene13120, PH02Gene13436, PH02Gene18183, PH02Gene18021, PH02Gene27369, PH02Gene04577, PH02Gene48589, PH02Gene46013, PH02Gene20714, PH02Gene22399, PH02Gene24266, PH02Gene01969, PH02Gene27517, PH02Gene50011, PH02Gene22252, PH02Gene13959, PH02Gene14702, PH02Gene14703, PH02Gene33891, PH02Gene18435, PH02Gene31120, PH02Gene01293, PH02Gene22065, PH02Gene47404, PH02Gene39183, PH02Gene19248, PH02Gene19249, PH02Gene06190, PH02Gene39295, PH02Gene16861, PH02Gene50310, PH02Gene30528

Pathway name: C4 photosynthetic carbon assimilation cycle, NADP-ME type

Identifier: PWY-241
Synonyms: PCA cycle; C4 photosynthesis
Pathway class: Photosynthesis
Expected taxonomic range: Embryophyta
Evidence in the reference record: computational

Summary (from the reference record of this pathway):
RUBISCO (ribulose bisphosphate carboxylase/oxygenase) has both carboxylase (photosynthetic CO2 fixation) and oxygenase (photorespiration) activity. The carboxylase activity requires high CO2/O2 ratio to fix CO2, whereas the oxygenase activity acts at a decreased CO2/O2 ratio. At the time of RUBISCO's first evolution, atmospheric CO2 concentration was very high and favored carboxylase activity. However, later in evolution, atmospheric O2 began to rise and RUBISCO oxygenase activity increased while carboxylase activity decreased. At current CO2 levels, photorespiration can reduce photosynthesis by more than 40%. C4 plants have evolved to response to lowered CO2 level. The C4 photosynthetic carbon assimilation cycle transports CO2 from mesophyll cells to bundle sheath cells via C4 acids and generates a much higher concentration of CO2 in the bundle sheath cells. The result is a suppression of photorespiration and the maximization of photosynthesis. There are three variations of the C4 photosynthetic carbon assimilation cycle. Here the presented one is the so-called NADP-ME (NADP-malic enzyme) variant, found in major C4 crops such as maize, sorghum, and sugar cane.
